MapMan bin: Lipid metabolism > lipid degradation > phospholipase activities
Species: Amborella trichopoda
Database: MapMan bin assignment (PLAZA 5.0)
Identifier: 5.7.2
Parent bin: Lipid metabolism > lipid degradation
Child terms with annotated genes: Lipid metabolism > lipid degradation > phospholipase activities > phospholipase A1 activities (14); Lipid metabolism > lipid degradation > phospholipase activities > phospholipase A2 activities (15); Lipid metabolism > lipid degradation > phospholipase activities > phospholipase C activities (4); Lipid metabolism > lipid degradation > phospholipase activities > phospholipase D activities (6)

Lipid metabolism > lipid degradation > phospholipase activities > phospholipase A1 activities (14):
- ATR0057G125
- ATR0782G028
- ATR0320G003
- ATR0320G001
- ATR0602G152
- ATR0706G200
- ATR0824G234
- ATR0749G101
- ATR0057G053
- ATR0782G195
- ATR0782G127
- ATR0564G027
- ATR1089G044
- ATR0782G143

Lipid metabolism > lipid degradation > phospholipase activities > phospholipase A2 activities (15):
- ATR0100G002
- ATR0100G010
- ATR0100G014
- ATR0100G039
- ATR0100G045
- ATR0100G051
- ATR0100G062
- ATR0115G005
- ATR0140G001
- ATR0564G112
- ATR0598G222
- ATR0626G403
- ATR0752G216
- ATR0789G151
- ATR1098G112

Lipid metabolism > lipid degradation > phospholipase activities > phospholipase C activities (4):
ATR0745G011, ATR0561G039, ATR0618G069, ATR0665G213

Lipid metabolism > lipid degradation > phospholipase activities > phospholipase D activities (6):
ATR0686G156, ATR0693G111, ATR0661G104, ATR1136G023, ATR0757G020, ATR1120G205
